Pathway: Aminoacyl-tRNA biosynthesis - Hyphomonas neptunium
KEGG pathway hne00970
Organism: Hyphomonas neptunium (Prokaryotes > Bacteria > Alphaproteobacteria > Hyphomonas)
Genes are placed on KEGG's reference pathway by orthology. The organism may not use every step.
Class: Genetic Information Processing > Translation

[Reactions]
- L-Tyrosine => L-Tyrosyl-tRNA(Tyr). ATP + L-Tyrosine + tRNA(Tyr) <=> AMP + Diphosphate + L-Tyrosyl-tRNA(Tyr) (R02918, EC 6.1.1.1). Catalysed by tyrosyl-tRNA synthetase: tyrS (HNE_2625).
- L-Alanine => L-Alanyl-tRNA. ATP + L-Alanine + tRNA(Ala) <=> AMP + Diphosphate + L-Alanyl-tRNA (R03038, EC 6.1.1.7). Catalysed by alanyl-tRNA synthetase: alaS (HNE_2741).
- L-Arginine => L-Arginyl-tRNA(Arg). ATP + L-Arginine + tRNA(Arg) <=> AMP + Diphosphate + L-Arginyl-tRNA(Arg) (R03646, EC 6.1.1.19). Catalysed by arginyl-tRNA synthetase: argS (HNE_2715).
- L-Asparaginyl-tRNA(Asn) => L-Aspartyl-tRNA(Asn). L-Asparaginyl-tRNA(Asn) + L-Glutamate + Orthophosphate + ADP <=> L-Aspartyl-tRNA(Asn) + L-Glutamine + ATP + H2O (R04212, EC 6.3.5.6). Catalysed by aspartyl-tRNA(Asn)/glutamyl-tRNA(Gln) amidotransferase subunit A: gatA (HNE_2293); aspartyl-tRNA(Asn)/glutamyl-tRNA(Gln) amidotransferase subunit B: gatB (HNE_2291); aspartyl-tRNA(Asn)/glutamyl-tRNA(Gln) amidotransferase subunit C: gatC (HNE_2299).
- L-Cysteine => L-Cysteinyl-tRNA(Cys). ATP + L-Cysteine + tRNA(Cys) <=> AMP + Diphosphate + L-Cysteinyl-tRNA(Cys) (R03650, EC 6.1.1.16). Catalysed by cysteinyl-tRNA synthetase: cysS (HNE_3201).
- Glutaminyl-tRNA => L-Glutamyl-tRNA(Gln). Glutaminyl-tRNA + L-Glutamate + Orthophosphate + ADP <=> L-Glutamyl-tRNA(Gln) + L-Glutamine + ATP + H2O (R03905, EC 6.3.5.7). Catalysed by aspartyl-tRNA(Asn)/glutamyl-tRNA(Gln) amidotransferase subunit A: gatA; aspartyl-tRNA(Asn)/glutamyl-tRNA(Gln) amidotransferase subunit B: gatB; aspartyl-tRNA(Asn)/glutamyl-tRNA(Gln) amidotransferase subunit C: gatC.
- Glycine => Glycyl-tRNA(Gly). ATP + Glycine + tRNA(Gly) <=> AMP + Diphosphate + Glycyl-tRNA(Gly) (R03654, EC 6.1.1.14). Catalysed by glycyl-tRNA synthetase alpha chain: glyQ (HNE_0683); glycyl-tRNA synthetase beta chain: glyS (HNE_0685).
- L-Histidine => L-Histidyl-tRNA(His). ATP + L-Histidine + tRNA(His) <=> AMP + Diphosphate + L-Histidyl-tRNA(His) (R03655, EC 6.1.1.21). Catalysed by histidyl-tRNA synthetase: hisS (HNE_0577).
- L-Isoleucine => L-Isoleucyl-tRNA(Ile). ATP + L-Isoleucine + tRNA(Ile) <=> AMP + Diphosphate + L-Isoleucyl-tRNA(Ile) (R03656, EC 6.1.1.5). Catalysed by isoleucyl-tRNA synthetase: ileS (HNE_0849).
- L-Leucine => L-Leucyl-tRNA. ATP + L-Leucine + tRNA(Leu) <=> AMP + Diphosphate + L-Leucyl-tRNA (R03657, EC 6.1.1.4). Catalysed by leucyl-tRNA synthetase: leuS (HNE_3557).
- L-Lysine => L-Lysyl-tRNA. ATP + L-Lysine + tRNA(Lys) <=> AMP + Diphosphate + L-Lysyl-tRNA (R03658, EC 6.1.1.6). Catalysed by lysyl-tRNA synthetase, class I: lysS (HNE_3072).
- L-Methionine => L-Methionyl-tRNA. ATP + L-Methionine + tRNA(Met) <=> AMP + Diphosphate + L-Methionyl-tRNA (R03659, EC 6.1.1.10). Catalysed by methionyl-tRNA synthetase: metG (HNE_1831).
- L-Methionyl-tRNA + 10-Formyltetrahydrofolate <=> Tetrahydrofolate + N-Formylmethionyl-tRNA (R03940, EC 2.1.2.9). Catalysed by methionyl-tRNA formyltransferase: fmt (HNE_0513).
- L-Phenylalanine => L-Phenylalanyl-tRNA(Phe). ATP + L-Phenylalanine + tRNA(Phe) <=> AMP + Diphosphate + L-Phenylalanyl-tRNA(Phe) (R03660, EC 6.1.1.20). Catalysed by phenylalanyl-tRNA synthetase alpha chain: pheS (HNE_0433); phenylalanyl-tRNA synthetase beta chain: pheT (HNE_0435).
- L-Proline => L-Prolyl-tRNA(Pro). ATP + L-Proline + tRNA(Pro) <=> AMP + Diphosphate + L-Prolyl-tRNA(Pro) (R03661, EC 6.1.1.15). Catalysed by prolyl-tRNA synthetase: proS (HNE_1764).
- L-Serine => L-Seryl-tRNA(Ser). ATP + L-Serine + tRNA(Ser) <=> AMP + Diphosphate + L-Seryl-tRNA(Ser) (R03662, EC 6.1.1.11). Catalysed by seryl-tRNA synthetase: serS (HNE_1930).
- L-Threonine => L-Threonyl-tRNA(Thr). ATP + L-Threonine + tRNA(Thr) <=> AMP + Diphosphate + L-Threonyl-tRNA(Thr) (R03663, EC 6.1.1.3). Catalysed by threonyl-tRNA synthetase: thrS (HNE_3196).
- L-Tryptophan => L-Tryptophanyl-tRNA(Trp). ATP + L-Tryptophan + tRNA(Trp) <=> AMP + Diphosphate + L-Tryptophanyl-tRNA(Trp) (R03664, EC 6.1.1.2). Catalysed by tryptophanyl-tRNA synthetase: trpS (HNE_0520).
- L-Valine => L-Valyl-tRNA(Val). ATP + L-Valine + tRNA(Val) <=> AMP + Diphosphate + L-Valyl-tRNA(Val) (R03665, EC 6.1.1.9). Catalysed by valyl-tRNA synthetase: valS (HNE_1676).
- L-Aspartate => L-Aspartyl-tRNA(Asp). tRNA(Asp) + L-Aspartate + ATP <=> L-Aspartyl-tRNA(Asp) + Diphosphate + AMP (R05577, EC 6.1.1.12). Catalysed by aspartyl-tRNA synthetase: aspS (HNE_2257).
- L-Glutamate => L-Glutamyl-tRNA(Glu). tRNA(Glu) + L-Glutamate + ATP <=> L-Glutamyl-tRNA(Glu) + Diphosphate + AMP (R05578, EC 6.1.1.17). Catalysed by glutamyl-tRNA synthetase: gltX1 (HNE_1783), gltX2 (HNE_2579).
- L-Serine => L-Seryl-tRNA(Sec). ATP + L-Serine + tRNA(Sec) <=> AMP + Diphosphate + L-Seryl-tRNA(Sec) (R08218, EC 6.1.1.11). Catalysed by seryl-tRNA synthetase: serS.
- L-Seryl-tRNA(Sec) => L-Selenocysteinyl-tRNA(Sec). L-Seryl-tRNA(Sec) + Selenophosphoric acid <=> L-Selenocysteinyl-tRNA(Sec) + Orthophosphate (R08219, EC 2.9.1.1). Catalysed by L-seryl-tRNA(Ser) seleniumtransferase: selA (HNE_2489).

[Other genes on the map]
- HNE_0197: tRNA-Ala [K14218]
- HNE_2657: tRNA-Ala [K14218]
- HNE_0224: tRNA-Arg [K14219]
- HNE_2575: tRNA-Arg [K14219]
- HNE_3145: tRNA-Arg [K14219]
- HNE_3447: tRNA-Arg [K14219]
- HNE_1682: tRNA-Asn [K14220]
- HNE_1425: tRNA-Asp [K14221]
- HNE_1680: tRNA-Cys [K14222]
- HNE_2637: tRNA-Gln [K14223]
- HNE_1967: tRNA-Glu [K14224]
- HNE_1000: tRNA-Gly [K14225]
- HNE_2599: tRNA-Gly [K14225]
- HNE_2683: tRNA-Gly [K14225]
- HNE_1999: tRNA-His [K14226]
- HNE_2658: tRNA-Ile [K14227]
- HNE_0963: tRNA-Leu [K14228]
- HNE_1063: tRNA-Leu [K14228]
- HNE_1595: tRNA-Leu [K14228]
- HNE_2078: tRNA-Leu [K14228]
- HNE_3222: tRNA-Leu [K14228]
- HNE_1132: tRNA-Lys [K14229]
- HNE_0545: tRNA-Met [K14230]
- HNE_1022: tRNA-Met [K14230]
- HNE_2654: tRNA-Met [K14230]
- HNE_1730: tRNA-Phe [K14231]
- HNE_3046: tRNA-Phe [K14231]
- HNE_1165: tRNA-Pro [K14232]
- HNE_2573: tRNA-Pro [K14232]
- HNE_2738: tRNA-Pro [K14232]
- HNE_1816: tRNA-Ser [K14233]
- HNE_2238: tRNA-Ser [K14233]
- HNE_2557: tRNA-Ser [K14233]
- HNE_3478: tRNA-Ser [K14233]
- HNE_1341: tRNA-Thr [K14234]
- HNE_1829: tRNA-Thr [K14234]
- HNE_3231: tRNA-Thr [K14234]
- HNE_1736: tRNA-Trp [K14235]
- HNE_2685: tRNA-Tyr [K14236]
- HNE_0232: tRNA-Val [K14237]
- HNE_0703: tRNA-Val [K14237]
- HNE_0978: tRNA-Val [K14237]
- HNE_2487: tRNA-Sec [K14238]
